A KEGG organism pathway
Organism: Glycine max (soybean) (Eukaryotes > Plants > Eudicots > Pea family) (part 1 of 2)
Projected from a reference pathway through KEGG orthologs, so not all of it need apply to this organism.

[Interactions and regulation (reference wiring, genes placed by orthology)]
  Indole-3-acetate is linked to TIR1C group (TIR1C, TIR1B, TIR1A, TIR1D, AFB3B, AFB3A, 100788342 [TIR1], 100808522 [TIR1], 100788040 [AFB2_3]) and the complex of RHG4 group (RHG4, 100286794 [TMK], 100305366 [TMK], 100305404 [TMK], 100776064 [TMK], 100781851 [TMK], 100781857 [TMK], 100783655 [TMK], 100785090 [TMK], 100788903 [TMK], 100789646 [TMK], 100803759 [TMK], 100813768 [TMK], 100814501 [TMK], 100815045 [TMK]) + 100801817 [ABP] (relation type not given).
  TIR1C group inhibits 100305794 [IAA] group (100305794 [IAA], 100500373 [IAA], 100779400 [IAA], 100781660 [IAA], 100781847 [IAA], 100783140 [IAA], 100793397 [IAA], 100802759 [IAA], 100810013 [IAA], 100810762 [IAA], 100811879 [IAA], 100813788 [IAA], 100815447 [IAA]) by ubiquitination.
  100305794 [IAA] group dissociates from 100777789 [ARF] group (100777789 [ARF], 100804628 [ARF], 100810458 [ARF], 100813003 [ARF], 100814686 [ARF], 100815450 [ARF]).
  100777789 [ARF] group induces expression of 100305794 [IAA] group, 100792358 [GH3]/100803737 [GH3]/100819603 [GH3] and 100305700 [SAUR] group (100305700 [SAUR], 100306049 [SAUR], 100306339 [SAUR], 100306459 [SAUR], 100306557 [SAUR], 100500218 [SAUR], 100500265 [SAUR], 100500334 [SAUR], 100500377 [SAUR], 100500385 [SAUR], 100500483 [SAUR], 100500615 [SAUR], 100526867 [SAUR], 100526895 [SAUR], 100527235 [SAUR], 100527277 [SAUR], 100527570 [SAUR], 100527662 [SAUR], 100527760 [SAUR], 100527820 [SAUR], 100775431 [SAUR], 100775873 [SAUR], 100775971 [SAUR], 100776099 [SAUR], 100776513 [SAUR], 100776885 [SAUR], 100776943 [SAUR], 100777217 [SAUR], 100777479 [SAUR], 100777611 [SAUR], 100778121 [SAUR], 100778552 [SAUR], 100779223 [SAUR], 100779842 [SAUR], 100780289 [SAUR], 100781277 [SAUR], 100782363 [SAUR], 100782364 [SAUR], 100782489 [SAUR], 100782525 [SAUR], 100783436 [SAUR], 100783438 [SAUR], 100784187 [SAUR], 100784233 [SAUR], 100785114 [SAUR], 100786027 [SAUR], 100786095 [SAUR], 100786685 [SAUR], 100787155 [SAUR], 100787768 [SAUR], 100789272 [SAUR], 100789280 [SAUR], 100789525 [SAUR], 100789753 [SAUR], 100790208 [SAUR], 100790342 [SAUR], 100790866 [SAUR], 100791766 [SAUR], 100793017 [SAUR], 100793034 [SAUR], 100793103 [SAUR], 100793118 [SAUR], 100793401 [SAUR], 100793927 [SAUR], 100793967 [SAUR], 100794061 [SAUR], 100794278 [SAUR], 100794597 [SAUR], 100794795 [SAUR], 100795119 [SAUR], 100795275 [SAUR], 100795345 [SAUR], 100795597 [SAUR], 100796005 [SAUR], 100796789 [SAUR], 100797463 [SAUR], 100797479 [SAUR], 100797634 [SAUR], 100797800 [SAUR], 100797889 [SAUR], 100798016 [SAUR], 100798690 [SAUR], 100798840 [SAUR], 100799598 [SAUR], 100802572 [SAUR], 100802934 [SAUR], 100803097 [SAUR], 100803474 [SAUR], 100805634 [SAUR], 100806044 [SAUR], 100806671 [SAUR], 100808164 [SAUR], 100808516 [SAUR], 100808634 [SAUR], 100809305 [SAUR], 100809715 [SAUR], 100811334 [SAUR], 100812927 [SAUR], 100814645 [SAUR], 100814912 [SAUR], 100815438 [SAUR], 100815976 [SAUR], 100816234 [SAUR], 100816753 [SAUR], 100816803 [SAUR], 100817347 [SAUR], 100817559 [SAUR], 100817568 [SAUR], 100818734 [SAUR], 100818996 [SAUR], 100819193 [SAUR], 100820621 [SAUR], 102661602 [SAUR], 102662255 [SAUR], 102662276 [SAUR], 102662892 [SAUR], 102663761 [SAUR], 102663803 [SAUR], 102666083 [SAUR], 102667331 [SAUR], 102667358 [SAUR], 102667608 [SAUR], 102668167 [SAUR], 102668727 [SAUR], 106794448 [SAUR], 106794512 [SAUR], 106795237 [SAUR], 106795238 [SAUR], 106795371 [SAUR], 106795483 [SAUR], 106798359 [SAUR], 106798970 [SAUR], 106798972 [SAUR], 106798973 [SAUR], 106798974 [SAUR], 106799178 [SAUR], 111188139 [SAUR], 112997793 [SAUR], 112997795 [SAUR], 112997796 [SAUR], 112997797 [SAUR], 112997918 [SAUR], 112998119 [SAUR], 112998524 [SAUR], 112998525 [SAUR], 112998536 [SAUR], 112998537 [SAUR], 112998539 [SAUR], 112998546 [SAUR], 112998555 [SAUR], 112998583 [SAUR], 112998584 [SAUR], 113001050 [SAUR], 113001439 [SAUR], 113001440 [SAUR], 113001848 [SAUR], 113001953 [SAUR], 113001954 [SAUR], 113001957 [SAUR], 113001958 [SAUR], 113001959 [SAUR], 113001961 [SAUR], 113001962 [SAUR], 113001963 [SAUR], 113001965 [SAUR], 113001966 [SAUR], 113002344 [SAUR], 113002386 [SAUR], 121172779 [SAUR]).
  RHG4 group activates 100778065 [PMA1] group (100778065 [PMA1], 100782329 [PMA1], 100782459 [PMA1], 100785442 [PMA1], 100791692 [PMA1], 100794372 [PMA1], 100794938 [PMA1], 100795836 [PMA1], 100796240 [PMA1], 100796279 [PMA1], 100798717 [PMA1], 100802859 [PMA1], 100804422 [PMA1], 100805218 [PMA1], 100806187 [PMA1], 100806580 [PMA1], 100816905 [PMA1], 100818043 [PMA1], 100818268 [PMA1], 100818997 [PMA1], 100819324 [PMA1], 102668626 [PMA1], 547525 [PMA1]), 100305794 [IAA] group and MKK4/100818488 [MKK4_5] by phosphorylation.
  RHG4 group inhibits 100777098 [TAA1] group (100777098 [TAA1], 100801447 [TAA1], 100803246 [TAA1], 100807013 [TAA1], 100818522 [TAA1], 100820582 [TAA1]) and 100776356 [PP2C] group (100776356 [PP2C], 100781388 [PP2C], 100782634 [PP2C], 100785905 [PP2C], 100789207 [PP2C], 100791754 [PP2C], 100793293 [PP2C], 100796161 [PP2C], 100802159 [PP2C], 100803321 [PP2C], 100803764 [PP2C], 100805281 [PP2C], 100807235 [PP2C], 100807302 [PP2C], 100812974 [PP2C], 100813248 [PP2C], 100818568 [PP2C], 102662702 [PP2C]) by phosphorylation.
  MKK4/100818488 [MKK4_5] activates MAPK1 group (MAPK1, MAPK2, 100801339 [MPK3], 100805830 [MPK6]) by phosphorylation.
  Zeatin/N6-(Delta2-Isopentenyl)-adenine/Dihydrozeatin is linked to 100776599 [AHK2_3_4] group (100776599 [AHK2_3_4], 100776798 [AHK2_3_4], 100781655 [AHK2_3_4], 100789894 [AHK2_3_4], 100801546 [AHK2_3_4], 100805107 [AHK2_3_4], 100813204 [AHK2_3_4], 100818481 [AHK2_3_4]) (relation type not given).
  100776599 [AHK2_3_4] group activates 100500044 [AHP] group (100500044 [AHP], 100526849 [AHP], 100776020 [AHP], 100777831 [AHP], 100787544 [AHP], 100800310 [AHP], 100817844 [AHP], 102663041 [AHP]) by phosphorylation.
  100500044 [AHP] group activates 100793913 [ARR-B] group (100793913 [ARR-B], 100795697 [ARR-B], 100803040 [ARR-B], 100806394 [ARR-B], 100809583 [ARR-B], 102659569 [ARR-B]) by phosphorylation.
  100793913 [ARR-B] group induces expression of 100306152 [ARR-A]/100527828 [ARR-A]/100801334 [ARR-A].
  Gibberellin A1/Gibberellin A4 is linked to 100812133 [GID1] (relation type not given).
  100812133 [GID1] activates 100785293 [DELLA]/100799695 [DELLA].
  100785293 [DELLA]/100799695 [DELLA] dissociates from PIF4B group (PIF4B, PIF4A, PIF3, 100784531 [PIF], 100788491 [PIF], 100792121 [PIF], 100800166 [PIF], 100794974 [PIF3], 100804665 [PIF3], 100818543 [PIF3], 100820151 [PIF3], 102659557 [PIF3]) and 100797351 [SPT].
  PIF4B group represses expression of 100810698 [GATA21_22].
  100527591 [GID2] group (100527591 [GID2], 100794333 [GID2], 100801734 [GID2], 100802513 [GID2]) inhibits 100785293 [DELLA]/100799695 [DELLA] by ubiquitination.
  Abscisate is linked to 100500065 [PYL] group (100500065 [PYL], 100526923 [PYL], 100777324 [PYL], 100778183 [PYL], 100779954 [PYL], 100786749 [PYL], 100788199 [PYL], 100788576 [PYL], 100791384 [PYL], 100792229 [PYL], 100794619 [PYL], 100798803 [PYL], 100804400 [PYL], 100805378 [PYL], 100805641 [PYL], 100808416 [PYL], 100809023 [PYL], 100810273 [PYL], 100812097 [PYL], 100813825 [PYL], 100819216 [PYL], 121174020 [PYL]) (relation type not given).
  100500065 [PYL] group inhibits 100776356 [PP2C] group.
  100776356 [PP2C] group inhibits SPK-1 group (SPK-1, SPK-2, SPK-4, SPK-3, 100782714 [SNRK2], 100783967 [SNRK2], 100786190 [SNRK2], 100786389 [SNRK2], 100787825 [SNRK2], 100788440 [SNRK2], 100788662 [SNRK2], 100793276 [SNRK2], 100796253 [SNRK2], 100798091 [SNRK2], 100801175 [SNRK2], 100804018 [SNRK2], 100804702 [SNRK2], 100806771 [SNRK2], 100806949 [SNRK2], 100807981 [SNRK2], 100809324 [SNRK2], 100812259 [SNRK2], 100817713 [SNRK2], 106794811 [SNRK2]) by dephosphorylation.
  SPK-1 group activates BZIP70 group (BZIP70, BZIP71, BZIP81, BZIP10, BZIP119, BZIP1, BZIP128, FDL19, AREB3-1, BZIP27, AREB3-2, BZIP4, ABI5, 100776600 [ABF], 100790948 [ABF], 100798549 [ABF], 100799576 [ABF], 100803502 [ABF], 100808654 [ABF], 100808917 [ABF], 100816805 [ABF], 100819313 [ABF], 100819965 [ABF], 100820370 [ABF], 102659969 [ABF], 102660922 [ABF], 102662082 [ABF], 102665574 [ABF], 102667912 [ABF]).
  Ethylene is linked to EIN4 group (EIN4, 100787425 [ETR], 100794417 [ETR], 100795340 [ETR], 100795799 [ETR], 100802569 [ETR], 100802948 [ETR], 100805023 [ETR], 100811462 [ETR]) (relation type not given).
  EIN4 group activates 100775768 [CTR1] group (100775768 [CTR1], 100787894 [CTR1], 100800648 [CTR1], 100807496 [CTR1], 100810555 [CTR1]).
  100775768 [CTR1] group indirectly inhibits MKK4/100818488 [MKK4_5].
  MKK4/100818488 [MKK4_5] activates MAPK2/100805830 [MPK6] by phosphorylation.
  MAPK2/100805830 [MPK6] indirectly activates 100801190 [EIN2]/100813034 [EIN2].
  100801190 [EIN2]/100813034 [EIN2] activates 100775868 [EIN3] group (100775868 [EIN3], 100777079 [EIN3], 100785984 [EIN3], 100789795 [EIN3], 100791051 [EIN3], 100798037 [EIN3], 100800288 [EIN3], 100807406 [EIN3], 100810084 [EIN3], 100812970 [EIN3], 100817300 [EIN3], 100818629 [EIN3], 106795211 [EIN3], 106799121 [EIN3]).
  100775868 [EIN3] group activates 100527364 [ERF1] group (100527364 [ERF1], 100779524 [ERF1], 100780576 [ERF1], 100780775 [ERF1], 100782036 [ERF1], 100784784 [ERF1], 100785936 [ERF1], 100787732 [ERF1], 100790598 [ERF1], 100800600 [ERF1], 100801682 [ERF1], 100804481 [ERF1], 100811486 [ERF1], 100812017 [ERF1], 100812569 [ERF1], 100818907 [ERF1]).
  GRR1 group (GRR1, 100786182 [EBF1_2], 100792339 [EBF1_2], 100805418 [EBF1_2], 100812291 [EBF1_2], 100819226 [EBF1_2], 100820247 [EBF1_2]) inhibits 100775868 [EIN3] group by ubiquitination.
  Brassinolide is linked to BRI1B/BRI1A (relation type not given).
  The complex of BRI1B/BRI1A + 100305355 [BAK1] group (100305355 [BAK1], 100800522 [BAK1], 100801433 [BAK1], 100804180 [BAK1], 100804708 [BAK1]) activates 100781311 [BSK] group (100781311 [BSK], 100781583 [BSK], 100793576 [BSK], 100795258 [BSK], 100797107 [BSK], 100799260 [BSK], 100808907 [BSK], 100819210 [BSK]) by phosphorylation.
  The complex of BRI1B/BRI1A + 100305355 [BAK1] group dissociates from 100306284 [BKI1].
  (-)-Jasmonoyl-L-isoleucine is linked to COI1 group (COI1, 100779171 [COI-1], 100793081 [COI-1], 100819069 [COI-1]) (relation type not given).
  COI1 group inhibits 100778169 [JAZ] group (100778169 [JAZ], 100778559 [JAZ], 100801449 [JAZ], 100802800 [JAZ], 100807288 [JAZ], 100812618 [JAZ], 100815478 [JAZ]) by ubiquitination.
  100778169 [JAZ] group dissociates from 100776289 [MYC2] group (100776289 [MYC2], 100785708 [MYC2], 100790168 [MYC2], 100790854 [MYC2]).
  BIN2 group (BIN2, 100779448 [ASK6_7_9], 100779909 [ASK6_7_9], 100787087 [ASK6_7_9], 100788319 [ASK6_7_9], 100799582 [ASK6_7_9], 100802451 [ASK6_7_9], 100806839 [ASK6_7_9], 100810237 [ASK6_7_9], 100810924 [ASK6_7_9], 100812801 [ASK6_7_9], 100817372 [ASK6_7_9]) inhibits BES1-4 group (BES1-4, BES1-1, BES1-6, BZL3, BZL2, BES1-8, BEHL1, BES1-7) by phosphorylation.
  BES1-4 group induces expression of 19-1-5 group (19-1-5, XET1, 100778237 [TCH4], 100782104 [TCH4], 100782365 [TCH4], 100784249 [TCH4], 100785313 [TCH4], 100787440 [TCH4], 100800547 [TCH4], 100801634 [TCH4], 100807063 [TCH4], 102661404 [TCH4]) and 100785030 [CYCD3]/100807175 [CYCD3]/547740 [CYCD3].
  Salicylate is linked to 100217338 [NPR1] group (100217338 [NPR1], 100217339 [NPR1], 100783294 [NPR1], 100800032 [NPR1], 100811388 [NPR1], 100814739 [NPR1], 100816086 [NPR1], 100816582 [NPR1]) (relation type not given).
  100217338 [NPR1] group activates BZIP98 group (BZIP98, BZIP42, BZIP83, TGA26, TGA09, TGA17, TGA12, TGA21, TGA03, TGA01, BZIP24, TGA04, TGA23, BZIP19, TGA02, TGA25, TGA11, TGA05, TGA08, BZIP30, TGA27, SOYSTGA, BZIP90, BZIP99, 778136 [TGA], 778195 [TGA]).
  BZIP98 group induces expression of PR1-3 group (PR1-3, PR1-5, PR1-4, PR1-6, PR1-7, PR1-8, PRI1-9, PR1-2, PR1-1, 100499927 [PR1], 100527778 [PR1], 100779249 [PR1], 100802988 [PR1]).
  PSK5/100792621 [PSK] activates the complex of 100789534 [PSKR2] group (100789534 [PSKR2], 100791334 [PSKR2], 100797812 [PSKR2], 100807582 [PSKR2]) + 100305355 [BAK1] group + SCAM-2 group (SCAM-2, SCAM-3, SCAM-1, 100526868 [CALM], 100527230 [CALM], 100527439 [CALM], 100778454 [CALM], 100784685 [CALM], 100791253 [CALM], 100791702 [CALM], 100791756 [CALM], 100793700 [CALM], 100795656 [CALM], 100799972 [CALM], 100812778 [CALM], 100817351 [CALM], 106794887 [CALM]).
  100789534 [PSKR2] group activates CDPK group (CDPK, 100775885 [CPK], 100777096 [CPK], 100778173 [CPK], 100778471 [CPK], 100779935 [CPK], 100780887 [CPK], 100781355 [CPK], 100781666 [CPK], 100783079 [CPK], 100783262 [CPK], 100783922 [CPK], 100790443 [CPK], 100790745 [CPK], 100792058 [CPK], 100792610 [CPK], 100793170 [CPK], 100793377 [CPK], 100794177 [CPK], 100794478 [CPK], 100794568 [CPK], 100794852 [CPK], 100796256 [CPK], 100796678 [CPK], 100797449 [CPK], 100798651 [CPK], 100798913 [CPK], 100798941 [CPK], 100800415 [CPK], 100800559 [CPK], 100800664 [CPK], 100801716 [CPK], 100803313 [CPK], 100803625 [CPK], 100803631 [CPK], 100805954 [CPK], 100805961 [CPK], 100806678 [CPK], 100807672 [CPK], 100808399 [CPK], 100808536 [CPK], 100809838 [CPK], 100811596 [CPK], 100812316 [CPK], 100812843 [CPK], 100813232 [CPK], 100814475 [CPK], 100815320 [CPK], 100815721 [CPK], 100816157 [CPK], 100816859 [CPK], 100817249 [CPK], 100817321 [CPK], 100818929 [CPK], 100819061 [CPK], 100819792 [CPK], 100820422 [CPK], 102659421 [CPK], 102666917 [CPK], CDPK-BETA, CDPK-GAMMA, 732616 [CPK]).
  CDPK group activates GS1alpha group (GS1alpha, GS1GAMMA2, GS, GS-2, 100780873 [glnA], 100794457 [glnA], 100817922 [glnA], GS1-GAMMA) by phosphorylation.
  The complex of 100789534 [PSKR2] group + 100305355 [BAK1] group binds 100778065 [PMA1] group.
  100778065 [PMA1] group is linked to H+ (relation type not given).
  SCAM-2 group activates YUC2A group (YUC2A, 100776106 [YUCCA], 100777958 [YUCCA], 100778306 [YUCCA], 100780917 [YUCCA], 100783701 [YUCCA], 100789347 [YUCCA], 100791507 [YUCCA], 100793803 [YUCCA], 100796169 [YUCCA], 100798190 [YUCCA], 100798781 [YUCCA], 100799546 [YUCCA], 100801203 [YUCCA], 100804746 [YUCCA], 100805817 [YUCCA], 100807325 [YUCCA], 100808651 [YUCCA], 100813983 [YUCCA], 100818280 [YUCCA], 100818345 [YUCCA], 100818396 [YUCCA], 100819987 [YUCCA], 102668138 [YUCCA]).

[Genes]
  100286794: Rhg4-like receptor kinase II precursor [K00924; EC 2.7.11.1]
  100305366: protein kinase precursor [K00924; EC 2.7.11.1]
  100305404: NAK-type protein kinase precursor [K00924; EC 2.7.11.1]
  100776064: receptor protein kinase TMK1 [K00924; EC 2.7.11.1]
  100781851: receptor-like kinase TMK4 [K00924; EC 2.7.11.1]
  100781857: receptor protein kinase TMK1 [K00924; EC 2.7.11.1]
  100783655: receptor-like kinase TMK4 [K00924; EC 2.7.11.1]
  100785090: receptor-like kinase TMK3 [K00924; EC 2.7.11.1]
  100788903: receptor protein kinase TMK1 [K00924; EC 2.7.11.1]
  100789646: receptor protein kinase TMK1-like [K00924; EC 2.7.11.1]
  100803759: receptor protein kinase TMK1 [K00924; EC 2.7.11.1]
  100813768: receptor protein kinase TMK1 [K00924; EC 2.7.11.1]
  100814501: receptor protein kinase TMK1 [K00924; EC 2.7.11.1]
  100815045: receptor protein kinase TMK1 [K00924; EC 2.7.11.1]
  RHG4 (547710): receptor-like kinase RHG4 precursor [K00924; EC 2.7.11.1]
  100778065: ATPase 8, plasma membrane-type [K01535; EC 7.1.2.1]
  100782329: ATPase 9, plasma membrane-type [K01535; EC 7.1.2.1]
  100782459: ATPase 11, plasma membrane-type [K01535; EC 7.1.2.1]
  100785442: plasma membrane ATPase 4 [K01535; EC 7.1.2.1]
  100791692: plasma membrane ATPase 4 [K01535; EC 7.1.2.1]
  100794372: plasma membrane ATPase 4 [K01535; EC 7.1.2.1]
  100794938: plasma membrane ATPase 1 [K01535; EC 7.1.2.1]
  100795836: ATPase 10, plasma membrane-type isoform X2 [K01535; EC 7.1.2.1]
  100796240: LOW QUALITY PROTEIN: plasma membrane ATPase 4 [K01535; EC 7.1.2.1]
  100796279: plasma membrane ATPase isoform X2 [K01535; EC 7.1.2.1]
  100798717: ATPase 8, plasma membrane-type [K01535; EC 7.1.2.1]
  100802859: ATPase 11, plasma membrane-type [K01535; EC 7.1.2.1]
  100804422: plasma membrane ATPase 4 [K01535; EC 7.1.2.1]
  100805218: plasma membrane ATPase 1 [K01535; EC 7.1.2.1]
  100806187: plasma membrane ATPase 1 isoform X3 [K01535; EC 7.1.2.1]
  100806580: plasma membrane ATPase 4 [K01535; EC 7.1.2.1]
  100816905: plasma membrane ATPase 4 [K01535; EC 7.1.2.1]
  100818043: LOW QUALITY PROTEIN: ATPase 11, plasma membrane-type [K01535; EC 7.1.2.1]
  100818268: plasma membrane ATPase 2 [K01535; EC 7.1.2.1]
  100818997: plasma membrane ATPase 4 [K01535; EC 7.1.2.1]
  100819324: ATPase 11, plasma membrane-type isoform X2 [K01535; EC 7.1.2.1]
  102668626: ATPase 8, plasma membrane-type [K01535; EC 7.1.2.1]
  547525: plasma membrane ATPase 4 [K01535; EC 7.1.2.1]
  100780873: glutamine synthetase leaf isozyme, chloroplastic isoform X1 [K01915; EC 6.3.1.2]
  100794457: glutamine synthetase leaf isozyme, chloroplastic [K01915; EC 6.3.1.2]
  100817922: glutamine synthetase PR-2 [K01915; EC 6.3.1.2]
  GS1alpha (547620): cytosolic glutamine synthetase alpha [K01915; EC 6.3.1.2]
  GS1GAMMA2 (547621): glutamine synthetase cytosolic isozyme 2 [K01915; EC 6.3.1.2]
  GS1-GAMMA (547798): glutamine synthetase cytosolic isozyme 2 [K01915; EC 6.3.1.2]
  GS (547953): glutamine synthetase nodule isozyme [K01915; EC 6.3.1.2]
  GS-2 (548036): glutamine synthetase precursor [K01915; EC 6.3.1.2]
  GS (548082): glutamine synthetase cytosolic isozyme 1 [K01915; EC 6.3.1.2]
  100526868: uncharacterized protein LOC100526868 [K02183]
  100527230: putative calcium-binding protein [K02183]
  100527439: calmodulin [K02183]
  100778454: calmodulin isoform X1 [K02183]
  100784685: calmodulin-like protein 7 [K02183]
  100791253: probable calcium-binding protein CML46 [K02183]
  100791702: calmodulin [K02183]
  100791756: probable calcium-binding protein CML46 [K02183]
  100793700: calmodulin [K02183]
  100795656: calmodulin-1 [K02183]
  100799972: calcium-binding protein CP1 [K02183]
  100812778: probable calcium-binding protein CML46 [K02183]
  100817351: calmodulin-like [K02183]
  106794887: calmodulin [K02183]
  SCAM-2 (547786): calmodulin-2 [K02183]
  SCAM-3 (547966): calmodulin [K02183]
  SCAM-1 (548063): calmodulin [K02183]
  100776106: indole-3-pyruvate monooxygenase YUCCA2 [K11816; EC 1.14.13.168]
  100777958: uncharacterized protein LOC100777958 [K11816; EC 1.14.13.168]
  100778306: probable indole-3-pyruvate monooxygenase YUCCA10 [K11816; EC 1.14.13.168]
  100780917: indole-3-pyruvate monooxygenase YUCCA6 [K11816; EC 1.14.13.168]
  100783701: indole-3-pyruvate monooxygenase YUCCA2 [K11816; EC 1.14.13.168]
  100789347: probable indole-3-pyruvate monooxygenase YUCCA4 [K11816; EC 1.14.13.168]
  100791507: indole-3-pyruvate monooxygenase YUCCA2 [K11816; EC 1.14.13.168]
  100793803: probable indole-3-pyruvate monooxygenase YUCCA4 [K11816; EC 1.14.13.168]
  100796169: probable indole-3-pyruvate monooxygenase YUCCA5 [K11816; EC 1.14.13.168]
  100798190: probable indole-3-pyruvate monooxygenase YUCCA5 [K11816; EC 1.14.13.168]
  100798781: probable indole-3-pyruvate monooxygenase YUCCA4 [K11816; EC 1.14.13.168]
  100799546: indole-3-pyruvate monooxygenase YUCCA6 [K11816; EC 1.14.13.168]
  100801203: probable indole-3-pyruvate monooxygenase YUCCA11 [K11816; EC 1.14.13.168]
  100804746: indole-3-pyruvate monooxygenase YUCCA6 [K11816; EC 1.14.13.168]
  100805817: probable indole-3-pyruvate monooxygenase YUCCA10 [K11816; EC 1.14.13.168]
  100807325: probable indole-3-pyruvate monooxygenase YUCCA5 [K11816; EC 1.14.13.168]
  100808651: indole-3-pyruvate monooxygenase YUCCA6 [K11816; EC 1.14.13.168]
  YUC2A (100811555): indole-3-pyruvate monooxygenase YUCCA2 [K11816; EC 1.14.13.168]
  100813983: probable indole-3-pyruvate monooxygenase YUCCA7 [K11816; EC 1.14.13.168]
  100818280: probable indole-3-pyruvate monooxygenase YUCCA4 [K11816; EC 1.14.13.168]
  100818345: probable indole-3-pyruvate monooxygenase YUCCA3 [K11816; EC 1.14.13.168]
  100818396: probable indole-3-pyruvate monooxygenase YUCCA10 [K11816; EC 1.14.13.168]
  100819987: probable indole-3-pyruvate monooxygenase YUCCA5 [K11816; EC 1.14.13.168]
  102668138: probable indole-3-pyruvate monooxygenase YUCCA10 [K11816; EC 1.14.13.168]
  PIF3 (100784724): bHLH transcription factor PIF3 [K12126]
  100794974: transcription factor PIF3 [K12126]
  100804665: transcription factor PIF3 [K12126]
  100818543: transcription factor PIL1 isoform X1 [K12126]
  100820151: transcription factor PIF3 [K12126]
  102659557: transcription factor PIF3 [K12126]
  100775885: calcium-dependent protein kinase 2 [K13412; EC 2.7.11.1]
  100777096: calcium-dependent protein kinase 1 [K13412; EC 2.7.11.1]
  100778173: calcium-dependent protein kinase 26 [K13412; EC 2.7.11.1]
  100778471: calcium-dependent protein kinase 20 [K13412; EC 2.7.11.1]
  100779935: calcium-dependent protein kinase 10 [K13412; EC 2.7.11.1]
  100780887: calcium and calcium/calmodulin-dependent serine/threonine-protein kinase [K13412; EC 2.7.11.1]
  100781355: calcium-dependent protein kinase 17 [K13412; EC 2.7.11.1]
  100781666: calcium-dependent protein kinase 28 isoform X1 [K13412; EC 2.7.11.1]
  100783079: calcium-dependent protein kinase 1 [K13412; EC 2.7.11.1]
  100783262: CDPK-related kinase 1 [K13412; EC 2.7.11.1]
  100783922: calcium-dependent protein kinase 13 [K13412; EC 2.7.11.1]
  100790443: calcium-dependent protein kinase SK5-like [K13412; EC 2.7.11.1]
  100790745: calcium-dependent protein kinase 32 [K13412; EC 2.7.11.1]
  100792058: CDPK-related kinase 3 [K13412; EC 2.7.11.1]
  100792610: calcium-dependent protein kinase 2 [K13412; EC 2.7.11.1]
  100793170: calcium-dependent protein kinase 13 [K13412; EC 2.7.11.1]
  100793377: calcium-dependent protein kinase 26 [K13412; EC 2.7.11.1]
  100794177: CDPK-related kinase 5 isoform X2 [K13412; EC 2.7.11.1]
  100794478: CDPK-related kinase 6 [K13412; EC 2.7.11.1]
  100794568: calcium-dependent protein kinase 33 [K13412; EC 2.7.11.1]
  100794852: calcium-dependent protein kinase 33 [K13412; EC 2.7.11.1]
  100796256: CDPK-related kinase 3 [K13412; EC 2.7.11.1]
  100796678: CDPK-related kinase 1 [K13412; EC 2.7.11.1]
  100797449: calcium-dependent protein kinase 1 [K13412; EC 2.7.11.1]
  100798651: calcium-dependent protein kinase 2 [K13412; EC 2.7.11.1]
  100798913: CDPK-related kinase 5 [K13412; EC 2.7.11.1]
  100798941: calcium-dependent protein kinase 28 isoform X1 [K13412; EC 2.7.11.1]
  100800415: calcium-dependent protein kinase 26 [K13412; EC 2.7.11.1]
  100800559: calcium-dependent protein kinase 10 [K13412; EC 2.7.11.1]
  100800664: calcium-dependent protein kinase 10 [K13412; EC 2.7.11.1]
  100801716: calcium-dependent protein kinase 24 [K13412; EC 2.7.11.1]
  100803313: CDPK-related kinase 5 isoform X1 [K13412; EC 2.7.11.1]
  100803625: CDPK-related kinase 7 isoform X1 [K13412; EC 2.7.11.1]
  100803631: CDPK-related kinase 4 [K13412; EC 2.7.11.1]
  100805954: calcium-dependent protein kinase 28 [K13412; EC 2.7.11.1]
  100805961: calcium-dependent protein kinase SK5-like [K13412; EC 2.7.11.1]
  100806678: calcium-dependent protein kinase SK5-like [K13412; EC 2.7.11.1]
  100807672: CDPK-related kinase 5 [K13412; EC 2.7.11.1]
  100808399: calcium-dependent protein kinase 32 [K13412; EC 2.7.11.1]
  100808536: calcium-dependent protein kinase 1 isoform X2 [K13412; EC 2.7.11.1]
  100809838: calcium-dependent protein kinase 10 [K13412; EC 2.7.11.1]
  100811596: calcium-dependent protein kinase 11-like [K13412; EC 2.7.11.1]
  100812316: calcium-dependent protein kinase 26 [K13412; EC 2.7.11.1]
  100812843: calcium-dependent protein kinase 2 [K13412; EC 2.7.11.1]
  100813232: calcium-dependent protein kinase 20 isoform X2 [K13412; EC 2.7.11.1]
  100814475: calcium-dependent protein kinase 26 [K13412; EC 2.7.11.1]
  100815320: calcium-dependent protein kinase 32 isoform X1 [K13412; EC 2.7.11.1]
  100815721: CDPK-related kinase 5-like [K13412; EC 2.7.11.1]
  100816157: calcium-dependent protein kinase 29 isoform X2 [K13412; EC 2.7.11.1]
  100816859: calcium-dependent protein kinase 2 [K13412; EC 2.7.11.1]
  100817249: calcium-dependent protein kinase 28 [K13412; EC 2.7.11.1]
  100817321: calcium-dependent protein kinase 1 [K13412; EC 2.7.11.1]
  100818929: calcium-dependent protein kinase 24 [K13412; EC 2.7.11.1]
  100819061: calcium-dependent protein kinase 34 [K13412; EC 2.7.11.1]
  100819792: calcium-dependent protein kinase 1 [K13412; EC 2.7.11.1]
  100820422: calcium-dependent protein kinase 34 [K13412; EC 2.7.11.1]
  102659421: LOW QUALITY PROTEIN: calcium-dependent protein kinase SK5-like [K13412; EC 2.7.11.1]
  102666917: calcium-dependent protein kinase 4 [K13412; EC 2.7.11.1]
  CDPK (547825): calcium-dependent protein kinase SK5 [K13412; EC 2.7.11.1]
  CDPK-BETA (547887): calmodulin-like domain protein kinase isoenzyme beta [K13412; EC 2.7.11.1]
  CDPK-GAMMA (547888): calmodulin-like domain protein kinase isoenzyme gamma [K13412; EC 2.7.11.1]
  732616: calcium and calcium/calmodulin-dependent serine/threonine-protein kinase [K13412; EC 2.7.11.1]
  MKK4 (100786390): mitogen-activated protein kinase kinase 4 [K13413; EC 2.7.12.2]
  100818488: mitogen-activated protein kinase kinase 5 [K13413; EC 2.7.12.2]
  BRI1B (100499629): brassinosteroid receptor precursor [K13415; EC 2.7.10.1, 2.7.11.1]
  BRI1A (100799772): brassinosteroid receptor precursor [K13415; EC 2.7.10.1, 2.7.11.1]
  100305355: somatic embryogenesis receptor-like kinase-like protein precursor [K13416; EC 2.7.10.1, 2.7.11.1]
  100800522: BRASSINOSTEROID INSENSITIVE 1-associated receptor kinase 1 [K13416; EC 2.7.10.1, 2.7.11.1]
  100801433: BRASSINOSTEROID INSENSITIVE 1-associated receptor kinase 1 [K13416; EC 2.7.10.1, 2.7.11.1]
  100804180: BRASSINOSTEROID INSENSITIVE 1-associated receptor kinase 1 isoform X1 [K13416; EC 2.7.10.1, 2.7.11.1]
  100804708: BRASSINOSTEROID INSENSITIVE 1-associated receptor kinase 1 [K13416; EC 2.7.10.1, 2.7.11.1]
  100776289: transcription factor MYC2-like [K13422]
  100785708: transcription factor MYC2 [K13422]
  100790168: transcription factor MYC1 [K13422]
  100790854: transcription factor MYC2 [K13422]
  100499927: uncharacterized protein LOC100499927 precursor [K13449]
  100527778: pathogenesis-related protein 1-like protein precursor [K13449]
  100779249: basic form of pathogenesis-related protein 1 [K13449]
  PR1-3 (100793071): pathogenesis-related protein 1 precursor [K13449]
  PR1-5 (100793958): pathogenesis-related protein 1 precursor [K13449]
  PR1-4 (100794832): pathogenesis-related protein 1 precursor [K13449]
  100802988: pathogenesis-related protein 1A [K13449]
  PR1-6 (100805116): pathogenesis-related protein 1 precursor [K13449]
  PR1-7 (100806194): pathogenesis-related protein 1 precursor [K13449]
  PR1-8 (100807250): pathogenesis-related protein 1 precursor [K13449]
  PRI1-9 (100808840): pathogenesis-related protein 1 precursor [K13449]
  PR1-2 (106794095): pathogenesis-related protein 1 precursor [K13449]
  PR1-1 (547547): pathogenesis-related protein 1 precursor [K13449]
  100779171: coronatine-insensitive protein 1 [K13463]
  100793081: coronatine-insensitive protein 1-like [K13463]
  100819069: coronatine-insensitive protein 1 [K13463]
  COI1 (732662): coronatine-insensitive 1 [K13463]
  100778169: protein TIFY 10b [K13464]
  100778559: protein TIFY 11B-like [K13464]
  100801449: protein TIFY 10A-like [K13464]
  100802800: protein TIFY 10A-like [K13464]
  100807288: protein TIFY 6B isoform X1 [K13464]
  100812618: protein TIFY 10A [K13464]
  100815478: uncharacterized protein LOC100815478 [K13464]
  LAX9 (100776776): auxin influx carrier (AUX1 LAX family) [K13946]
  LAX2 (100778259): auxin influx carrier (AUX1 LAX family) [K13946]
  LAX3 (100778463): auxin influx carrier (AUX1 LAX family) [K13946]
  LAX1 (100778756): auxin influx carrier (AUX1 LAX family) [K13946]
  LAX11 (100792491): auxin influx carrier (AUX1 LAX family) [K13946]
  LAX5 (100794079): auxin influx carrier (AUX1 LAX family) [K13946]
  LAX14 (100795466): auxin influx carrier (AUX1 LAX family) [K13946]
  LAX10 (100799180): auxin influx carrier (AUX1 LAX family) [K13946]
  LAX7 (100806531): auxin influx carrier (AUX1 LAX family) [K13946]
  LAX4 (100809138): auxin influx carrier (AUX1 LAX family) [K13946]
  LAX15 (100810532): auxin influx carrier (AUX1 LAX family) [K13946]
  LAX12 (100812002): auxin influx carrier (AUX1 LAX family) [K13946]
  LAX8 (100815243): auxin influx carrier (AUX1 LAX family) [K13946]
  LAX6 (100816267): auxin influx carrier (AUX1 LAX family) [K13946]
  LAX13 (100817572): auxin influx carrier (AUX1 LAX family) [K13946]
  BZIP98 (100101881): transcription factor TGA6 isoform X3 [K14431]

This pathway is Plant hormone signal transduction - Glycine max (soybean).
KEGG pathway gmx04075
Class: Environmental Information Processing > Signal transduction
